Organism: Chenopodium quinoa
Source: MapMan bin assignment (PLAZA 5.0)

Genes assigned to this bin (2):
- AUR62034127
- LOC110682671 (DNA repair protein RAD51 homolog 4-like)

MapMan bin: DNA damage response > homologous recombination repair (HR) > single-strand annealing (SSA) pathway > protein factor (RAD51D)
Identifier: 14.3.8.2
Parent bin: DNA damage response > homologous recombination repair (HR) > single-strand annealing (SSA) pathway
